# Predicted complex ANO5-PTGIR-SLC6A8
Organism: Homo sapiens
Complex Portal accession: CPX-13737

Components:
PTGIR (Prostacyclin receptor, UniProt P43119)
SLC6A8 (Sodium- and chloride-dependent creatine transporter 1, UniProt P48029)
ANO5 (Anoctamin-5, UniProt Q75V66)

hu.MAP: huMAP3_09534.1
Evidence: machine learning method evidence used in automatic assertion (ECO:0008004)